Galactose metabolism - Echinops telfairi (small Madagascar hedgehog)
KEGG pathway etf00052
Organism: Echinops telfairi (small Madagascar hedgehog) (Eukaryotes > Animals > Mammals > other Eutheria)
The steps and any description are KEGG's general ones. This genome's genes are matched to them by orthology.
Class: Metabolism > Carbohydrate metabolism

## Galactose degradation, Leloir pathway, galactose => alpha-D-glucose-1P (module M00632, complete in this genome)
(1) D-Galactose <=> alpha-D-Galactose (R10619, EC 5.1.3.3). Catalysed by aldose 1-epimerase: GALM (101642701).
(2) alpha-D-Galactose => alpha-D-Galactose 1-phosphate. ATP + alpha-D-Galactose <=> ADP + alpha-D-Galactose 1-phosphate (R01092, EC 2.7.1.6). Catalysed by galactokinase: GALK1 (101658369).
(3) alpha-D-Galactose 1-phosphate + UDP-glucose <=> UDP-alpha-D-galactose + D-Glucose 1-phosphate. UDP-glucose + alpha-D-Galactose 1-phosphate <=> D-Glucose 1-phosphate + UDP-alpha-D-galactose (R00955, EC 2.7.7.12). Catalysed by UDPglucose--hexose-1-phosphate uridylyltransferase: GALT (101649011).
(4) UDP-alpha-D-galactose <=> UDP-glucose. UDP-glucose <=> UDP-alpha-D-galactose (R00291, EC 5.1.3.2). Catalysed by UDP-glucose 4-epimerase: GALE (101642358).

## Further reactions
* D-Galactose <=> Galactitol. D-Galactose + NADH + H+ <=> Galactitol + NAD+ (R01093, EC 1.1.1.21). Catalysed by aldehyde reductase: 101654145, 101643883, 101641743, 101642055, 101642371.
* D-Tagatose 6-phosphate <=> D-Tagatose 1,6-bisphosphate. D-Tagatose 6-phosphate + ATP <=> D-Tagatose 1,6-bisphosphate + ADP (R03236, EC 2.7.1.11). Catalysed by 6-phosphofructokinase 1: PFKP (101660140), PFKM (101653492), PFKL (101641467).
* D-Tagatose 6-phosphate <=> D-Tagatose 1,6-bisphosphate. CTP + D-Tagatose 6-phosphate <=> CDP + D-Tagatose 1,6-bisphosphate (R03237, EC 2.7.1.11). Catalysed by 6-phosphofructokinase 1: PFKP, PFKM, PFKL.
* D-Tagatose 6-phosphate <=> D-Tagatose 1,6-bisphosphate. UTP + D-Tagatose 6-phosphate <=> UDP + D-Tagatose 1,6-bisphosphate (R03238, EC 2.7.1.11). Catalysed by 6-phosphofructokinase 1: PFKP, PFKM, PFKL.
* D-Tagatose 6-phosphate <=> D-Tagatose 1,6-bisphosphate. ITP + D-Tagatose 6-phosphate <=> IDP + D-Tagatose 1,6-bisphosphate (R03239, EC 2.7.1.11). Catalysed by 6-phosphofructokinase 1: PFKP, PFKM, PFKL.
* D-Galactose <=> Galactitol. D-Galactose + NADPH + H+ <=> Galactitol + NADP+ (R01095, EC 1.1.1.21). Catalysed by aldehyde reductase: 101654145, 101643883, 101641743, 101642055, 101642371.
* UDP-alpha-D-galactose => Lactose. UDP-alpha-D-galactose + D-Glucose <=> UDP + Lactose (R00503, EC 2.4.1.22). Catalysed by alpha-lactalbumin: LALBA (101654841); beta-1,4-galactosyltransferase 1: B4GALT1 (101642283); beta-1,4-galactosyltransferase 2: B4GALT2 (101639923).
* Lactose => alpha-D-Glucose + D-Galactose. Lactose + H2O <=> alpha-D-Glucose + D-Galactose (R01678, EC 3.2.1.108, 3.2.1.23). Catalysed by lactase-phlorizin hydrolase: LCT (101659833); beta-galactosidase: GLB1 (101648356).
* alpha-D-Glucose <=> alpha-D-Glucose 6-phosphate. ATP + alpha-D-Glucose <=> ADP + alpha-D-Glucose 6-phosphate (R01786, EC 2.7.1.1, 2.7.1.2). Catalysed by hexokinase: 101659816, 101660130, HK2 (101639852), HK3 (101659363), HK1 (101660028); glucokinase: 101638924.
* alpha-D-Glucose 6-phosphate <=> alpha-D-Glucose. alpha-D-Glucose 6-phosphate + H2O <=> alpha-D-Glucose + Orthophosphate (R01788, EC 3.1.3.9). Catalysed by glucose-6-phosphatase: G6PC2 (101643287), G6PC1 (101661828), G6PC3 (101642368).
* alpha-D-Galactosyl-(1->3)-1D-myo-inositol <=> D-Galactose + myo-Inositol. alpha-D-Galactosyl-(1->3)-1D-myo-inositol + H2O <=> myo-Inositol + D-Galactose (R01194, EC 3.2.1.22). Catalysed by alpha-galactosidase: GLA (101640086).
* Raffinose => Sucrose. Raffinose + H2O <=> D-Galactose + Sucrose (R01103, EC 3.2.1.22). Catalysed by alpha-galactosidase: GLA.
* Sucrose => D-Glucose + D-Fructose. Sucrose + H2O <=> D-Fructose + D-Glucose (R00801, EC 3.2.1.10, 3.2.1.20, 3.2.1.48). Catalysed by alpha-glucosidase: 101648013; sucrase-isomaltase: SI (101654601); maltase-glucoamylase: MGAM2 (101652342), 101652663; lysosomal alpha-glucosidase: GAA (101644271); neutral alpha-glucosidase C: GANC (101645543).
* Melibiose => D-Galactose + D-Glucose. Melibiose + H2O <=> D-Galactose + D-Glucose (R01101, EC 3.2.1.22). Catalysed by alpha-galactosidase: GLA.
* Stachyose => D-Galactose + Raffinose. Stachyose + H2O <=> Raffinose + D-Galactose (R03634, EC 3.2.1.22). Catalysed by alpha-galactosidase: GLA.
* D-Gal alpha 1->6D-Gal alpha 1->6D-Glucose => Melibiose + D-Galactose. D-Gal alpha 1->6D-Gal alpha 1->6D-Glucose + H2O <=> D-Galactose + Melibiose (R05549, EC 3.2.1.22). Catalysed by alpha-galactosidase: GLA.
* D-Glucose 1-phosphate <=> UDP-glucose. UTP + D-Glucose 1-phosphate <=> Diphosphate + UDP-glucose (R00289, EC 2.7.7.9). Catalysed by UTP--glucose-1-phosphate uridylyltransferase: UGP2 (101642271).
* D-Glucose 1-phosphate <=> alpha-D-Glucose 6-phosphate (R00959, EC 5.4.2.2). Catalysed by phosphoglucomutase: PGM1 (101649781); phosphoglucomutase / phosphopentomutase: PGM2 (101651169).
* 3-beta-D-Galactosyl-sn-glycerol <=> Glycerol + D-Galactose. 3-beta-D-Galactosyl-sn-glycerol + H2O <=> D-Galactose + Glycerol (R01104, EC 3.2.1.22). Catalysed by alpha-galactosidase: GLA.
* Epimelibiose <=> D-Mannose + D-Galactose. Epimelibiose + H2O <=> D-Mannose + D-Galactose (R01329, EC 3.2.1.22). Catalysed by alpha-galactosidase: GLA.
* Melibiitol <=> D-Sorbitol + D-Galactose. Melibiitol + H2O <=> D-Sorbitol + D-Galactose (R02926, EC 3.2.1.22). Catalysed by alpha-galactosidase: GLA.

## Compounds on the reference map, across all species
UDP-glucose; D-Glucose; UDP-alpha-D-galactose; D-Fructose 6-phosphate; Sucrose; D-Fructose; D-Glucose 1-phosphate; Glycerone phosphate; Glycerol; D-Glyceraldehyde 3-phosphate; D-Galactose; myo-Inositol; D-Mannose; Lactose; alpha-D-Glucose; alpha-D-Galactose 1-phosphate; Raffinose; D-Glyceraldehyde; alpha-D-Glucose 6-phosphate; D-Sorbitol; D-Tagatose; D-Galactonate; alpha-D-Galactose; D-Tagatose 6-phosphate; D-Galactose 6-phosphate; N-Acetyl-D-galactosamine; 2-Dehydro-3-deoxy-D-galactonate; alpha-D-Galactosyl-(1->3)-1D-myo-inositol; 2-Dehydro-3-deoxy-6-phospho-D-galactonate; Stachyose; Galactitol; D-Galactosamine; D-Galactono-1,5-lactone; D-Galactono-1,4-lactone; UDP-alpha-D-galactofuranose; D-Tagatose 1,6-bisphosphate; Lactose 6'-phosphate; Melibiitol; Epimelibiose; 3-beta-D-Galactosyl-sn-glycerol; Melibiose; D-Gal alpha 1->6D-Gal alpha 1->6D-Glucose; Galactan; Galactitol 1-phosphate; N-Acetyl-D-galactosamine 6-phosphate; D-Galactosamine 6-phosphate

## Modules complete in this genome
* Galactose degradation, Leloir pathway, galactose => alpha-D-glucose-1P (M00632)
* UDP-Gal biosynthesis, Gal => UDP-Gal (M00554)

## Related pathways
* Glycolysis / Gluconeogenesis; Pentose phosphate pathway; Pentose and glucuronate interconversions; Fructose and mannose metabolism; Amino sugar and nucleotide sugar metabolism
